Organism: Rattus norvegicus (translated from human by orthology)

Regulation collected from pathway and interaction resources:
1. H4c2; Hist1h4m; H4c16 (Histone H4) activates [this gene product] [HPRD, SIGNOR; PMID 12861021, 27991587]
2. Foxp3 regulates transcription of [this gene product] [HTRIdb; PMID 20554955]

Target: A6KPJ9
Identifier: A6KPJ9